Organism: Ananas comosus
Source: MapMan bin assignment (PLAZA 5.0)

Genes assigned to this bin (1):
- Aco018573

MapMan bin: Protein homeostasis > proteolysis > metallopeptidase activities > FtsH endopeptidase activities > FtsH mitochondrial protease complexes > component FtsH4/11
Identifier: 19.4.5.8.1.1
Parent bin: Protein homeostasis > proteolysis > metallopeptidase activities > FtsH endopeptidase activities > FtsH mitochondrial protease complexes
